Organism: Oryzias javanicus. Proteins placed by automatic annotation (unreviewed entries).

Sub-pathway: creatine from L-arginine and glycine
Step 1 of 2: glycine amidinotransferase (EC 2.1.4.1). Genes: OJAV_G00020850 (A0A437DGY2)
  L-arginine + glycine = guanidinoacetate + L-ornithine [RHEA:13201]

Pathway: creatine biosynthesis (amine and polyamine biosynthesis) in Oryzias javanicus.
